RNA biosynthesis > transcriptional regulation > transcription factor (GRAS)
Eucalyptus grandis, MapMan bin assignment (PLAZA 5.0)

Identifier: 15.5.12
Parent bin: RNA biosynthesis > transcriptional regulation

Genes assigned to this bin (85):
- LOC104422984 (protein NODULATION SIGNALING PATHWAY 1)
- LOC104432714 (scarecrow-like protein 34)
- LOC104453691 (DELLA protein GAIP-B)
- LOC104454562 (scarecrow-like protein 3)
- Eucgr.H01009
- LOC104453969 (scarecrow-like protein 8)
- LOC104433598 (scarecrow-like protein 23)
- LOC104444412 (scarecrow-like protein 6)
- Eucgr.A00769
- LOC104448358 (chitin-inducible gibberellin-responsive protein 1)
- Eucgr.B02342
- LOC104421921 (scarecrow-like protein 9)
- LOC104424819 (scarecrow-like protein 32)
- Eucgr.K02964
- LOC104435320 (scarecrow-like protein 14)
- LOC104427894 (scarecrow-like protein 9)
- LOC104427890 (scarecrow-like protein 9)
- LOC104427803 (GRAS family protein RAD1)
- Eucgr.A00772
- LOC104427892 (scarecrow-like protein 9)
- LOC104441491 (scarecrow-like protein 13)
- LOC104422487 (scarecrow-like protein 14)
- LOC104452166 (DELLA protein RGL1)
- LOC104451029 (GRAS family protein RAD1)
- Eucgr.B02340
- LOC104441797 (scarecrow-like protein 28)
- LOC104444411 (scarecrow-like protein 22)
- LOC104449532 (GRAS family protein RAM1)
- LOC104453210 (protein NODULATION SIGNALING PATHWAY 2)
- Eucgr.H03356
- LOC104453951 (scarecrow-like protein 8)
- LOC104449061 (scarecrow-like protein 18)
- LOC120294494 (scarecrow-like protein 9)
- LOC104455875 (scarecrow-like protein 14)
- Eucgr.B02345
- Eucgr.I00236
- LOC104448442 (scarecrow-like protein 8)
- LOC104423854 (scarecrow-like protein 14)
- LOC104432721 (scarecrow-like protein 14)
- LOC104433864 (scarecrow-like protein 3)
- LOC104432724 (scarecrow-like protein 34)
- LOC104457393 (scarecrow-like protein 32)
- LOC104417762 (GRAS family protein RAD1)
- LOC104452185 (protein NODULATION SIGNALING PATHWAY 2)
- LOC104432717 (scarecrow-like protein 34)
- LOC104454303 (scarecrow-like protein 30)
- LOC104432720 (scarecrow-like protein 34)
- LOC104450288 (scarecrow-like protein 21)
- LOC104426463 (scarecrow-like protein 9)
- LOC104452156 (DELLA protein GAI1)
- LOC104421919 (scarecrow-like protein 9)
- LOC104425152 (protein SCARECROW)
- Eucgr.H01010
- LOC104432713 (scarecrow-like protein 14)
- Eucgr.K01384
- LOC104450197 (scarecrow-like protein 21)
- Eucgr.B02350
- LOC104420612 (GRAS family protein RAM1)
- LOC104426464 (scarecrow-like protein 9)
- LOC104456862 (scarecrow-like protein 15)
- LOC104434750 (scarecrow-like transcription factor PAT1)
- LOC104454304 (scarecrow-like protein 9)
- LOC104422484 (scarecrow-like protein 33)
- LOC104422485 (scarecrow-like protein 33)
- LOC104432723 (scarecrow-like protein 34)
- LOC104417543 (DELLA protein RGL1)
- LOC104438490 (DELLA protein GAI)
- Eucgr.A00751
- Eucgr.L02817
- LOC104436646 (scarecrow-like protein 9)
- LOC104427842 (protein NODULATION SIGNALING PATHWAY 2)
- LOC104426461 (scarecrow-like protein 9)
- LOC104432716 (scarecrow-like protein 34)
- Eucgr.L03490
- Eucgr.B02330
- LOC104432725 (scarecrow-like protein 34)
- LOC104445610 (scarecrow-like protein 13)
- Eucgr.J02044
- LOC104419441 (scarecrow-like protein 3)
- LOC104418440 (protein SHORT-ROOT)
- LOC104432712 (scarecrow-like protein 30)
- LOC104419753 (scarecrow-like protein 4)
- LOC104427346 (scarecrow-like protein 9)
- LOC104422156 (DELLA protein GAI)
- LOC104450884 (scarecrow-like protein 1)
